1,6-anhydro-N-acetylmuramate degradation in Nitrospira defluvii

Class: Amino-sugar metabolism. Proteins placed by automatic annotation (unreviewed entries).

Member: anhydro-N-acetylmuramic acid kinase (EC 2.7.1.170). Genes: anmK (NIDE0386, D8PAA5)
  1,6-anhydro-N-acetyl-beta-muramate + ATP + H2O = N-acetyl-D-muramate 6-phosphate + ADP + H(+) [RHEA:24952]
